Organism: Selaginella moellendorffii
Source: MapMan bin assignment (PLAZA 5.0)

Genes assigned to this bin (1):
- SMO364G0673

MapMan bin: Protein homeostasis > ubiquitin-proteasome system > ubiquitin-fold protein deconjugation > RUB deconjugation > COP9 signalosome complex > component CSN4
Identifier: 19.2.3.3.1.4
Parent bin: Protein homeostasis > ubiquitin-proteasome system > ubiquitin-fold protein deconjugation > RUB deconjugation > COP9 signalosome complex
